Organism: Mesorhizobium wenxiniae. Proteins placed by automatic annotation (unreviewed entries).

Other members. Genes: CIT31_02490 (A0A271KLA9)

Pathway: nitrate reduction (assimilation) (nitrogen metabolism) in Mesorhizobium wenxiniae.
